XMP biosynthesis via de novo pathway in Diacronema lutheri

Class: Purine metabolism. Proteins placed by automatic annotation (unreviewed entries).

Sub-pathway: XMP from IMP
Step 1 of 1: IMP dehydrogenase (EC 1.1.1.205). Genes: KFE25_006716 (A0A8J6CCK8)
  IMP + NAD(+) + H2O = XMP + NADH + H(+) [RHEA:11708]
